Organism: Anas platyrhynchos platyrhynchos. Proteins placed by automatic annotation (unreviewed entries).

Other members. Genes: NAE1 (U3J0N2), UBA3 (U3J0R6)

Pathway: protein neddylation (protein modification) in Anas platyrhynchos platyrhynchos.
